L-valine biosynthesis in Litorivita pollutaquae

Class: Amino-acid biosynthesis. Proteins placed by automatic annotation (unreviewed entries).

Sub-pathway: L-valine from pyruvate
Step 1 of 4: acetolactate synthase (EC 2.2.1.6). Genes: DI396_05650 (A0A2V4MSE8), DI396_05655 (A0A2V4NEU0)
  2 pyruvate + H(+) = (2S)-2-acetolactate + CO2 [RHEA:25249]
Step 2 of 4: ketol-acid reductoisomerase (NADP(+)) (EC 1.1.1.86); ketol-acid reductoisomerase [NAD(P)(+)] (EC 1.1.1.383). Genes: ilvC (DI396_01465, A0A2V4MQ09)
  (2R)-2,3-dihydroxy-3-methylbutanoate + NADP(+) = (2S)-2-acetolactate + NADPH + H(+) [RHEA:22068]
  (2R,3R)-2,3-dihydroxy-3-methylpentanoate + NADP(+) = (S)-2-ethyl-2-hydroxy-3-oxobutanoate + NADPH + H(+) [RHEA:13493]
Step 3 of 4: dihydroxy-acid dehydratase (EC 4.2.1.9). Genes: ilvD (DI396_12500, A0A2V4NQT3)
  (2R,3R)-2,3-dihydroxy-3-methylpentanoate = (S)-3-methyl-2-oxopentanoate + H2O [RHEA:27694]
  (2R)-2,3-dihydroxy-3-methylbutanoate = 3-methyl-2-oxobutanoate + H2O [RHEA:24809]
Step 4 of 4: branched-chain-amino-acid transaminase (EC 2.6.1.42). Genes: ilvE (DI396_08715, A0A2V4MLI0)
  L-isoleucine + 2-oxoglutarate = (S)-3-methyl-2-oxopentanoate + L-glutamate [RHEA:24801]
  L-valine + 2-oxoglutarate = 3-methyl-2-oxobutanoate + L-glutamate [RHEA:24813]
  L-leucine + 2-oxoglutarate = 4-methyl-2-oxopentanoate + L-glutamate [RHEA:18321]
